Nucleotide sugar metabolism in Lelliottia amnigena
Subsystem of Lelliottia_amnigena_S28_bc28_testmultiplegenomes (TheMEMOLab/SalmonMicrobialGenomeAtlas_SMGA), a genome-scale metabolic model of Lelliottia amnigena. It holds 3 reactions and 3 genes.

1. Glucose-1-Phosphate Thymidylyltransferase (G1PTT), EC 2.7.7.24
   dTTP + D-Glucose 1-phosphate + H+ => dTDP-glucose(2-) + Diphosphate  (cytosol)
   Genes: Lelliottia_amnigena_S28_bc28__testmultiplegenomes.RAST.CDS.4001

2. DTDPglucose 4, 6-Dehydratase (TDPGDH), EC 4.2.1.46
   dTDP-glucose(2-) => dTDP-4-dehydro-6-deoxy-alpha-D-glucose(2-) + H2O  (cytosol)
   Genes: Lelliottia_amnigena_S28_bc28__testmultiplegenomes.RAST.CDS.3999

3. UDP-4-amino-4-deoxy-L-arabinose--oxoglutarate aminotransferase (OGLUAT)
   L-glutamate + UDP-4-ketopentose <=> 2-Oxoglutarate + UDP-4-amino-4-deoxy-L-arabinose  (cytosol)
   Genes: Lelliottia_amnigena_S28_bc28__testmultiplegenomes.RAST.CDS.4660